Chromatin organisation > post-translational histone modification > histone lysine methylation > class-I histone methyltransferase activities > PRC2 histone methylation complex > VRN/FIS/EMF core subcomplexes > component FIE
Sequoiadendron giganteum, MapMan bin assignment (PLAZA 5.0)

Identifier: 12.3.3.2.1.1.2
Parent bin: Chromatin organisation > post-translational histone modification > histone lysine methylation > class-I histone methyltransferase activities > PRC2 histone methylation complex > VRN/FIS/EMF core subcomplexes

Genes assigned to this bin (1):
- SEGI_02518
